Tyrosine metabolism in unclassified Christensenellaceae-Catabacteriaceae (metagenomic species pangenome msp_0424)
Subsystem of Gut microbiome atlas model msp_0424, a genome-scale metabolic model of unclassified Christensenellaceae-Catabacteriaceae (metagenomic species pangenome msp_0424). It holds 5 reactions.
The model file names no subsystems; reactions are grouped by the subsystem or pathway that their identifiers have in BiGG, VMH, KEGG or MetaCyc, so a group may be only a fragment of its pathway.

reaction | equation | compartment | EC | gene rule | PMID
rxn01946: 4-Hydroxyphenylacetate:CoA ligase (AMP-forming) | ATP + CoA + H+ + 4-Hydroxyphenylacetate → PPi + AMP + 4-Hydroxyphenylacetyl-CoA | cytosol | 6.2.1.30, 6.2.1.- | - | -
rxn02996: 4-Hydroxyphenylethanol:NAD+ oxidoreductase | NADH + H+ + 4-Hydroxyphenylacetaldehyde → NAD + Tyrosol | cytosol | 1.1.1.90 | - | -
rxn03055: 5-carboxymethyl-2-hydroxymuconic-semialdehyde:NAD+ oxidoreductase | H2O + NAD + 5-Carboxymethyl-2-hydroxymuconic semialdehyde → NADH + 2 H+ + 5-Carboxymethyl-2-hydroxymuconate | cytosol | 1.2.1.45, 1.2.1.60 | - | -
rxn03056: 5-Carboxymethyl-2-hydroxymuconic-semialdehyde:NADP+ oxidoreductase | H2O + NADP + 5-Carboxymethyl-2-hydroxymuconic semialdehyde → NADPH + 2 H+ + 5-Carboxymethyl-2-hydroxymuconate | cytosol | 1.2.1.45 | - | -
rxn03333: 3,4-Dihydroxyphenylethyleneglycol:NAD+ oxidoreductase | NADH + H+ + 3,4-Dihydroxymandelaldehyde → NAD + 3,4-Dihydroxyphenylethyleneglycol | cytosol | 1.1.1.1 | - | -